A KEGG organism pathway
Organism: Corynebacterium hesseae (Prokaryotes > Bacteria > Actinomycetota > Corynebacterium)
Genes are placed on KEGG's reference pathway by orthology. The organism may not use every step.
Only part of this genome's gene assignments is listed here.

## Reaction sequence 1 (genes listed for only part of it)
1) alpha-D-Glucose => alpha-D-Glucose 6-phosphate. ATP + alpha-D-Glucose <=> ADP + alpha-D-Glucose 6-phosphate (R01786, EC 2.7.1.2). Catalysed by glucokinase: R3O64_08770. Alternatively: Polyphosphate + alpha-D-Glucose <=> Polyphosphate + alpha-D-Glucose 6-phosphate (R02189, EC 2.7.1.63). Catalysed by polyphosphate glucokinase: R3O64_07565.
2) alpha-D-Glucose 6-phosphate <=> D-Fructose 6-phosphate (R13199, EC 5.3.1.9). Catalysed by glucose-6-phosphate isomerase: pgi (R3O64_04135).
3) D-Fructose 6-phosphate => D-Fructose 1,6-bisphosphate. Reaction R00756 or R05805.
4) D-Fructose 1,6-bisphosphate <=> Glycerone phosphate + D-Glyceraldehyde 3-phosphate (R01068, EC 4.1.2.13). Catalysed by fructose-bisphosphate aldolase, class II: fbaA (R3O64_11510).
5) Glycerone phosphate <=> D-Glyceraldehyde 3-phosphate. D-Glyceraldehyde 3-phosphate <=> Glycerone phosphate (R01015, EC 5.3.1.1). Catalysed by triosephosphate isomerase (TIM): tpiA (R3O64_06255).
6) D-Glyceraldehyde 3-phosphate <=> 3-Phospho-D-glyceroyl phosphate. D-Glyceraldehyde 3-phosphate + Orthophosphate + NAD+ <=> 3-Phospho-D-glyceroyl phosphate + NADH + H+ (R01061, EC 1.2.1.12). Catalysed by glyceraldehyde 3-phosphate dehydrogenase (phosphorylating): R3O64_04590.
7) 3-Phospho-D-glyceroyl phosphate <=> 3-Phospho-D-glycerate. Reaction R01512.
8) 3-Phospho-D-glycerate <=> 2-Phospho-D-glycerate. Reaction R01518.
9) 2-Phospho-D-glycerate <=> Phosphoenolpyruvate. 2-Phospho-D-glycerate <=> Phosphoenolpyruvate + H2O (R00658, EC 4.2.1.11). Catalysed by enolase 1/2/3: eno (R3O64_04710).
10) Phosphoenolpyruvate => Pyruvate. ATP + Pyruvate <=> ADP + Phosphoenolpyruvate (R00200, EC 2.7.1.40). Catalysed by pyruvate kinase: R3O64_02440.

## Reaction sequence 2
1) Pyruvate + Thiamin diphosphate => 2-(alpha-Hydroxyethyl)thiamine diphosphate. Pyruvate + Thiamin diphosphate <=> 2-(alpha-Hydroxyethyl)thiamine diphosphate + CO2 (R00014, EC 1.2.4.1). Catalysed by pyruvate dehydrogenase E1 component: aceE (R3O64_09040).
2) 2-(alpha-Hydroxyethyl)thiamine diphosphate + Enzyme N6-(lipoyl)lysine <=> [Dihydrolipoyllysine-residue acetyltransferase] S-acetyldihydrolipoyllysine + Thiamin diphosphate (R03270, EC 1.2.4.1). Catalysed by pyruvate dehydrogenase E1 component: aceE.
3) [Dihydrolipoyllysine-residue acetyltransferase] S-acetyldihydrolipoyllysine <=> Acetyl-CoA + Enzyme N6-(dihydrolipoyl)lysine. Acetyl-CoA + Enzyme N6-(dihydrolipoyl)lysine <=> CoA + [Dihydrolipoyllysine-residue acetyltransferase] S-acetyldihydrolipoyllysine (R02569, EC 2.3.1.12). Catalysed by pyruvate dehydrogenase E2 component (dihydrolipoyllysine-residue acetyltransferase): sucB (R3O64_08865).
* Alternative to steps 1-3: Pyruvate => Acetyl-CoA. Pyruvate + CoA + NAD+ <=> Acetyl-CoA + CO2 + NADH + H+ (R00209, EC 1.2.1.104). Catalysed by pyruvate dehydrogenase E1 component: aceE; dihydrolipoyl dehydrogenase: lpdA (R3O64_01295); pyruvate dehydrogenase E2 component (dihydrolipoyllysine-residue acetyltransferase): sucB.
4) Enzyme N6-(dihydrolipoyl)lysine <=> Enzyme N6-(lipoyl)lysine. Enzyme N6-(dihydrolipoyl)lysine + NAD+ <=> Enzyme N6-(lipoyl)lysine + NADH + H+ (R07618, EC 1.8.1.4). Catalysed by dihydrolipoyl dehydrogenase: lpdA.

## Further reactions
* D-Fructose 1,6-bisphosphate => D-Fructose 6-phosphate. D-Fructose 1,6-bisphosphate + H2O <=> D-Fructose 6-phosphate + Orthophosphate (R00762, EC 3.1.3.11). Catalysed by fructose-1,6-bisphosphatase II: glpX (R3O64_04835).
* beta-D-Glucose => beta-D-Glucose 6-phosphate. ATP + beta-D-Glucose <=> ADP + beta-D-Glucose 6-phosphate (R01600, EC 2.7.1.2). Catalysed by glucokinase: R3O64_08770.
* beta-D-Glucose => beta-D-Glucose 6-phosphate. Polyphosphate + beta-D-Glucose <=> Polyphosphate + beta-D-Glucose 6-phosphate (R02187, EC 2.7.1.63). Catalysed by polyphosphate glucokinase: R3O64_07565.
* alpha-D-Glucose 6-phosphate <=> beta-D-Glucose 6-phosphate (R02739, EC 5.3.1.9). Catalysed by glucose-6-phosphate isomerase: pgi.
* alpha-D-Glucose 6-phosphate <=> beta-D-Fructose 6-phosphate (R02740, EC 5.3.1.9). Catalysed by glucose-6-phosphate isomerase: pgi.
* D-Glucose 1-phosphate <=> alpha-D-Glucose 6-phosphate (R00959, EC 5.4.2.2). Catalysed by phosphoglucomutase: pgm (R3O64_10640).

Name of this pathway: Glycolysis / Gluconeogenesis - Corynebacterium hesseae
KEGG pathway ches00010
Class: Metabolism > Carbohydrate metabolism

## Modules complete in this genome
* Glycolysis, core module involving three-carbon compounds (M00002)
* Gluconeogenesis, oxaloacetate => fructose-6P (M00003)
* Glycolysis (Embden-Meyerhof pathway), glucose => pyruvate (M00001)
* Pyruvate oxidation, pyruvate => acetyl-CoA (M00307)
